EMBL GEMs Megasphaera cerevisiae DSM 20462: Glycolysis / Gluconeogenesis
Organism: Megasphaera cerevisiae DSM 20462
21 reactions and 29 genes.
The model file names no subsystems; reactions are grouped by the subsystem or pathway that their identifiers have in BiGG, VMH, KEGG or MetaCyc, so a group may be only a fragment of its pathway.

1. Alcohol dehydrogenase (ethanol, NADP), EC 1.1.1.1, 1.1.1.184, 1.1.1.2
   Ethanol + NADP+ <=> Acetaldehyde + H+ + NADPH  (cytosol)
   Genes: WP_078791813.1

2. Enolase, EC 4.2.1.11
   D-Glycerate 2-phosphate <=> H2O + Phosphoenolpyruvate  (cytosol)
   Genes: eno [WP_048513431_1]

3. Pyruvate kinase, EC 2.7.1.40
   ADP + H+ + Phosphoenolpyruvate => ATP + Pyruvate  (cytosol)
   Genes: pyk [WP_048514200_1] or WP_053078212.1

4. L-lactate dehydrogenase, EC 1.1.1.27
   L-Lactate + NAD+ <=> H+ + NADH + Pyruvate  (cytosol)
   Genes: WP_048514035.1

5. Phosphoenolpyruvate synthase, EC 2.7.9.2
   ATP + H2O + Pyruvate => AMP + 2 H+ + Phosphoenolpyruvate + Phosphate  (cytosol)
   Genes: ppsA [WP_048514293_1]

6. Phosphoglycerate mutase, EC 5.4.2.12
   D-Glycerate 2-phosphate <=> 3-Phospho-D-glycerate  (cytosol)
   Genes: B5D51_RS08050 [WP_048514052_1] or cobC [WP_048514130_1] or gpmI [WP_048514654_1] or B5D51_RS06400 [WP_048514789_1]

7. Phosphoglycerate kinase, EC 2.7.2.3
   3-Phospho-D-glycerate + ATP <=> 3-Phospho-D-glyceroyl phosphate + ADP  (cytosol)
   Genes: B5D51_RS10865 [WP_048514650_1]

8. Glyceraldehyde-3-phosphate dehydrogenase, EC 1.2.1.59
   Glyceraldehyde 3-phosphate + NAD+ + Phosphate <=> 3-Phospho-D-glyceroyl phosphate + H+ + NADH  (cytosol)
   Genes: B5D51_RS10870 [WP_048514651_1] or gap [WP_048514653_1] or gap [WP_048514655_1]

9. Glyceraldehyde-3-phosphate dehydrogenase (NAD(P)+) (phosphorylating), EC 1.2.1.59
   3-Phospho-D-glyceroyl phosphate + H+ + NADPH => Glyceraldehyde 3-phosphate + NADP+ + Phosphate  (cytosol)
   Genes: gap [WP_048514653_1]

10. Fructose-bisphosphate aldolase, EC 4.1.2.13
   D-Fructose 1,6-bisphosphate <=> Dihydroxyacetone phosphate + Glyceraldehyde 3-phosphate  (cytosol)
   Genes: fba [WP_048513275_1] or B5D51_RS11305 [WP_048514899_1]

11. Triose-phosphate isomerase, EC 5.3.1.1
   Dihydroxyacetone phosphate <=> Glyceraldehyde 3-phosphate  (cytosol)
   Genes: tpiA [WP_048514649_1] or B5D51_RS10865 [WP_048514650_1]

12. Fructose-bisphosphatase, EC 3.1.3.11
   D-Fructose 1,6-bisphosphate + H2O => D-Fructose 6-phosphate + Phosphate  (cytosol)
   Genes: glpX [WP_048514054_1] or B5D51_RS12910 [WP_048514593_1]

13. Phosphofructokinase, EC 2.7.1.11
   ATP + D-Fructose 6-phosphate => ADP + D-Fructose 1,6-bisphosphate + H+  (cytosol)
   Genes: pfkA [WP_048513337_1]

14. Glucose-6-phosphate isomerase, EC 5.3.1.9
   D-Glucose 6-phosphate <=> D-Fructose 6-phosphate  (cytosol)
   Genes: B5D51_RS12130 [WP_048515105_1]

15. Glucose-6-phosphate phosphatase, EC 3.1.3.9
   D-Glucose 6-phosphate + H2O => D-Glucose + Phosphate  (cytosol)
   Genes: WP_048514083.1

16. Hexokinase (D-glucose:ATP), EC 2.7.1.2
   ATP + D-Glucose => ADP + D-Glucose 6-phosphate + H+  (cytosol)
   Genes: WP_048513230.1 or WP_048514236.1

17. 1,4-alpha-glucan branching enzyme (glycogen -> bglycogen), EC 2.4.1.18
   Glycogen => Branching glycogen  (cytosol)
   Genes: glgB [WP_078791773_1]

18. Glycogen debranching enzyme (bglycogen -> glycogen), EC 2.4.1.18
   Branching glycogen => Glycogen  (cytosol)

19. Glycogen phosphorylase
   Glycogen + Phosphate => D-Glucose 1-phosphate  (cytosol)
   Genes: B5D51_RS10755 [WP_048514738_1] or glgB [WP_078791773_1]

20. Glucose-1-phosphate adenylyltransferase, EC 2.7.7.27
   ATP + D-Glucose 1-phosphate + H+ => ADPglucose + Diphosphate  (cytosol)
   Genes: B5D51_RS10745 [WP_048514739_1] or WP_048514751.1 or galU [WP_048514809_1]

21. Glycogen synthase (ADPGlc), EC 2.4.1.21
   ADPglucose => ADP + Glycogen + H+  (cytosol)
   Genes: glgA [WP_048514736_1]